DUMP biosynthesis in Marispirochaeta aestuarii

Class: Pyrimidine metabolism. Proteins placed by automatic annotation (unreviewed entries).

Sub-pathway: dUMP from dCTP (dUTP route)
Step 2 of 2: dUTP diphosphatase (EC 3.6.1.23). Genes: dut (B4O97_03240, A0A1Y1S1A7)
  dUTP + H2O = dUMP + diphosphate + H(+) [RHEA:10248]
